A KEGG organism pathway
Organism: Oceanobacillus zhaokaii (Prokaryotes > Bacteria > Bacilli > Oceanobacillus)
The steps and any description are KEGG's general ones. This genome's genes are matched to them by orthology.

Reactions
  D-Ribose 5-phosphate + D-Glyceraldehyde 3-phosphate + L-Glutamine => Pyridoxal phosphate. D-Ribose 5-phosphate + D-Glyceraldehyde 3-phosphate + L-Glutamine <=> Pyridoxal phosphate + L-Glutamate + 3 H2O + Orthophosphate (R10089, EC 4.3.3.6). Catalysed by pyridoxal 5'-phosphate synthase pdxS subunit: CUC15_05125.
  O-Phospho-4-hydroxy-L-threonine => 4-Hydroxy-L-threonine. O-Phospho-4-hydroxy-L-threonine + H2O <=> 4-Hydroxy-L-threonine + Orthophosphate (R05086, EC 4.2.3.1). Catalysed by threonine synthase: CUC15_02305.
  Pyridoxal => Pyridoxal phosphate. ATP + Pyridoxal <=> ADP + Pyridoxal phosphate (R00174, EC 2.7.1.35). Catalysed by pyridoxine kinase: thiD (CUC15_02845), thiD (CUC15_06510), CUC15_19350.
  Pyridoxine => Pyridoxine phosphate. ATP + Pyridoxine <=> ADP + Pyridoxine phosphate (R01909, EC 2.7.1.35). Catalysed by pyridoxine kinase: thiD, CUC15_19350.
  Pyridoxamine => Pyridoxamine phosphate. ATP + Pyridoxamine <=> ADP + Pyridoxamine phosphate (R02493, EC 2.7.1.35). Catalysed by pyridoxine kinase: thiD, CUC15_19350.

Name of this pathway: Vitamin B6 metabolism - Oceanobacillus zhaokaii
KEGG pathway ocn00750
Class: Metabolism > Metabolism of cofactors and vitamins
